AGORA2 Pseudomonas fluorescens Pf 5: Arginine and proline metabolism
Organism: Pseudomonas fluorescens Pf 5
34 reactions and 53 genes.
Reactions are grouped by the subsystem they have in other AGORA2 strains.

- trans-4-hydroxy-L-proline <-> cis-4-Hydroxy-D-proline in the cytoplasm. trans-4-Hydroxy-L-proline 2-epimerase (EC 5.1.1.8), encoded by PFL_RS07140.
- cis-4-Hydroxy-D-proline + O2 -> 1-Pyrroline-4-hydroxy-2-carboxylate + Hydrogen peroxide + proton in the cytoplasm. cis-4-Hydroxy-D-proline:oxygen oxidoreductase (deaminating) (EC 1.4.3.3), encoded by PFL_RS07135.
- 1-Pyrroline-4-hydroxy-2-carboxylate + Water + proton <-> 2,5-Dioxopentanoate + Ammonium in the cytoplasm. 1-Pyrroline-4-hydroxy-2-carboxylate aminohydrolase (decyclizing) (EC 3.5.4.22), encoded by PFL_RS07145.
- 5-Deoxyadenosine + Water -> 5-deoxyribose + Adenine in the cytoplasm. 5-deoxyadenosine nuclosidase, no gene assigned.
- trans-Aconitate + S-Adenosyl-L-methionine -> E-3-carboxy-2-pentenedioate 6-methyl ester + S-Adenosyl-L-homocysteine in the cytoplasm. Trans-aconitate methyltransferase (EC 2.1.1.144), encoded by PFL_RS06710.
- N(2)-acetyl-L-ornithine + 2-Oxoglutarate <-> 2-acetamido-5-oxopentanoate + L-glutamate in the cytoplasm. acetylornithine transaminase (EC 2.6.1.11), encoded by 220664.5.5723_7.peg.
- ATP + L-glutamate -> ADP + L-Glutamate 5-phosphate in the cytoplasm. glutamate 5-kinase (EC 2.7.2.11), encoded by 220664.5.5436.peg.
- L-Glutamate 5-phosphate + proton + Nicotinamide adenine dinucleotide phosphate - reduced <-> L-Glutamate 5-semialdehyde + Nicotinamide adenine dinucleotide phosphate + hydrogenphosphate in the cytoplasm. Glutamate-5-semialdehyde dehydrogenase, reversible (EC 1.2.1.41), encoded by 220664.5.5570.peg.
- N(2)-acetyl-L-ornithine + L-glutamate <-> N-acetyl-L-glutamate(2-) + Ornithine in the cytoplasm. ornithine transacetylase (EC 2.3.1.35), encoded by 220664.5.3601_17.peg or 220664.5.6058_17.peg.
- N-acetyl-L-glutamate(2-) + ATP -> N-acetyl-L-gamma-glutamyl phosphate(3-) + ADP in the cytoplasm. acetylglutamate kinase (EC 2.7.2.8), encoded by 220664.5.4891_19_1.peg.
- Ornithine -> Ammonium + L-proline in the cytoplasm. ornithine cyclodeaminase (EC 4.3.1.12), encoded by 220664.5.3724.peg.
- Nicotinamide adenine dinucleotide phosphate + L-proline <-> 1-Pyrroline-5-carboxylate + 2 proton + Nicotinamide adenine dinucleotide phosphate - reduced in the cytoplasm. L-ProlineNADP+ 5-oxidoreductase (EC 1.5.1.2), encoded by PFL_RS29595.
- Nicotinamide adenine dinucleotide + L-proline -> 1-Pyrroline-5-carboxylate + 2 proton + Nicotinamide adenine dinucleotide - reduced in the cytoplasm. L-ProlineNAD+ 5-Oxidoreductase (EC 1.5.1.2, 1.5.99.8), encoded by PFL_RS29595.
- Flavin adenine dinucleotide oxidized + L-proline -> 1-Pyrroline-5-carboxylate + Flavin adenine dinucleotide reduced + proton in the cytoplasm. Proline Dehydrogenase (EC 1.5.-.-, 1.5.99.8), encoded by PFL_RS02515.
- Allophanate + Water + 3 proton -> 2 Carbon dioxide + 2 Ammonium in the cytoplasm. allophanate hydrolase (EC 3.5.1.54), encoded by (PFL_RS23070 or PFL_RS07640) and (PFL_RS23065 or PFL_RS07645).
- 4-Guanidinobutanamide + Water -> 4-Guanidinobutanoate + Ammonium in the cytoplasm. amidase (EC 3.5.1.4), encoded by PFL_RS25180 or PFL_RS28750 or PFL_RS24920.
- Water + 2-Phenylacetamide -> Ammonium + phenylacetate in the cytoplasm. amidase (EC 3.5.1.4), encoded by PFL_RS25180 or PFL_RS28750 or PFL_RS24920.
- Acetamide + Water -> Acetate + Ammonium in the cytoplasm. amidase (EC 3.5.1.4), encoded by PFL_RS28750 or PFL_RS25180 or PFL_RS24920.
- Acrylamide + Water -> acrylate + Ammonium in the cytoplasm. amidase (EC 3.5.1.4), encoded by PFL_RS24920 or PFL_RS28750 or PFL_RS25180.
- L-arginine + Water -> L-citrulline + Ammonium in the cytoplasm. Arginine deiminase (EC 3.5.3.6), encoded by PFL_RS23495.
- L-arginine + proton -> agmatinium(2+) + Carbon dioxide in the cytoplasm. arginine decarboxylase (EC 4.1.1.19), encoded by PFL_RS03450.
- agmatinium(2+) + Water -> N-Carbamoylputrescine + Ammonium in the cytoplasm. Agmantine deiminase (EC 3.5.3.12), encoded by PFL_RS01580.
- Water + 2 proton + N-Carbamoylputrescine -> Carbon dioxide + Ammonium + Putrescine in the cytoplasm. N-Carbamoylputrescine amidase (EC 3.5.1.53), no gene assigned.
- L-arginine + Succinyl-CoA -> Coenzyme A + proton + N2-Succinyl-L-arginine in the cytoplasm. Arginine succinyltransferase (EC 2.3.1.109), encoded by PFL_RS15445 or PFL_RS11315 or PFL_RS22895.
- 2 Water + 2 proton + N2-Succinyl-L-arginine -> Carbon dioxide + 2 Ammonium + N2-Succinyl-L-ornithine in the cytoplasm. Succinylarginine dihydrolase (EC 2.6.1.69), encoded by PFL_RS22885.
- 2-Oxoglutarate + N2-Succinyl-L-ornithine -> L-glutamate + N2-Succinyl-L-glutamate 5-semialdehyde in the cytoplasm. Succinylornithine transaminase (EC 2.6.1.81), encoded by PFL_RS22905.
- Water + Nicotinamide adenine dinucleotide + N2-Succinyl-L-glutamate 5-semialdehyde -> 2 proton + Nicotinamide adenine dinucleotide - reduced + N2-Succinyl-L-glutamate in the cytoplasm. Succinylglutamic semialdehyde dehydrogenase (EC 1.2.1.71), encoded by PFL_RS22890.
- Water + N2-Succinyl-L-glutamate -> L-glutamate + Succinate in the cytoplasm. Succinylglutamate desuccinylase (EC 3.5.1.96), encoded by PFL_RS22875.
- ATP + Carbon dioxide + Ammonium <-> ADP + Carbamoyl phosphate + 2 proton in the cytoplasm. Carbamate kinase (EC 2.7.2.2), encoded by PFL_RS23505.
- 2-Oxoglutarate + erythro-4-hydroxy-L-glutamate(1-) -> 4-hydroxy-2-oxoglutarate(2-) + L-glutamate in the cytoplasm. L-Erythro-4-Hydroxyglutamate:2-Oxoglutarate Aminotransferase (EC 2.6.1.1), encoded by PFL_RS12140 or PFL_RS25930 or PFL_RS09415 or PFL_RS22140 or PFL_RS10810 or PFL_RS31160 or PFL_RS13030 or PFL_RS11070 or PFL_RS25565 or PFL_RS20875 or PFL_RS08110 or PFL_RS24995 or PFL_RS16925.
- 4-hydroxy-2-oxoglutarate(2-) <-> glyoxylate + Pyruvate in the cytoplasm. 2-dehydro-3-deoxy-phosphogluconate aldolase (EC 4.1.2.14), encoded by PFL_RS23360 and PFL_RS23360.
- 5-Methylthio-5-deoxy-D-ribose 1-phosphate <-> 5-Methylthio-5-deoxy-D-ribulose 1-phosphate in the cytoplasm. 5-Methylthioribose-1-Phosphate Isomerase (EC 5.3.1.23), encoded by PFL_RS21905.
- trans-4-hydroxy-L-proline + Flavin adenine dinucleotide oxidized <-> L-1-Pyrroline-3-hydroxy-5-carboxylate + Flavin adenine dinucleotide reduced + proton in the cytoplasm. Proline dehydrogenase (trans-4-Hydroxy-L-proline) (EC 1.5.99.8), encoded by PFL_RS02515.
- Water + 2 proton + Urea -> Carbon dioxide + 2 Ammonium in the cytoplasm. urease (EC 3.5.1.5), encoded by (PFL_RS03200 and PFL_RS03215 and PFL_RS03195) or (PFL_RS03220 and PFL_RS03080 and PFL_RS03075 and PFL_RS03085).